Organism: Halanaerobium praevalens DSM 2228. Proteins placed by automatic annotation (unreviewed entries).

Member: glycine hydroxymethyltransferase (EC 2.1.2.1). Genes: glyA (Hprae_0583, E3DPR2)
  (6R)-5,10-methylene-5,6,7,8-tetrahydrofolate + glycine + H2O = (6S)-5,6,7,8-tetrahydrofolate + L-serine [RHEA:15481]
Member: formate--tetrahydrofolate ligase (EC 6.3.4.3). Genes: fhs (Hprae_1727, E3DQ75)
  (6S)-5,6,7,8-tetrahydrofolate + formate + ATP = (6R)-10-formyltetrahydrofolate + ADP + phosphate [RHEA:20221]
Member: methylenetetrahydrofolate dehydrogenase (NADP(+)) (EC 1.5.1.5); methenyltetrahydrofolate cyclohydrolase (EC 3.5.4.9). Genes: folD (Hprae_1566, E3DP60)
  (6R)-5,10-methylene-5,6,7,8-tetrahydrofolate + NADP(+) = (6R)-5,10-methenyltetrahydrofolate + NADPH [RHEA:22812]
  (6R)-5,10-methenyltetrahydrofolate + H2O = (6R)-10-formyltetrahydrofolate + H(+) [RHEA:23700]

Pathway: tetrahydrofolate interconversion (one-carbon metabolism) in Halanaerobium praevalens DSM 2228.
